Glycerol degradation via glycerol kinase pathway in Bacillus swezeyi

Class: Polyol metabolism. Proteins placed by automatic annotation (unreviewed entries).

Sub-pathway: sn-glycerol 3-phosphate from glycerol
Step 1 of 1: glycerol kinase (EC 2.7.1.30). Genes: glpK (BW143_09605, A0A1R1RVX8)
  glycerol + ATP = sn-glycerol 3-phosphate + ADP + H(+) [RHEA:21644]

Sub-pathway: glycerone phosphate from sn-glycerol 3-phosphate (anaerobic route)
Step 1 of 1: glycerol-3-phosphate dehydrogenase (EC 1.1.5.3). Genes: BW143_18420 (A0A1R1QBH1), BW143_09600 (A0A1R1QNC9), BW143_13485 (A0A1R1RTY4)
  a quinone + sn-glycerol 3-phosphate = dihydroxyacetone phosphate + a quinol [RHEA:18977]
